A KEGG organism pathway
Organism: Pandoraea commovens (Prokaryotes > Bacteria > Betaproteobacteria > Pandoraea)
Derived from the reference map by orthology, which does not show that the pathway is active here.

Genes
- NTU39_00450: exonuclease domain-containing protein [K01141; EC 3.1.11.1]
- ligA (NTU39_12105): NAD-dependent DNA ligase LigA [K01972; EC 6.5.1.2]
- dnaE (NTU39_20630): DNA polymerase III subunit alpha [K02337; EC 2.7.7.7]
- dnaN (NTU39_00415): DNA polymerase III subunit beta [K02338; EC 2.7.7.7]
- NTU39_07125: DNA polymerase III subunit chi [K02339; EC 2.7.7.7]
- holA (NTU39_23515): DNA polymerase III subunit delta [K02340; EC 2.7.7.7]
- holB (NTU39_15310): DNA polymerase III subunit delta' [K02341; EC 2.7.7.7]
- NTU39_16850: 3'-5' exonuclease [K02342; EC 2.7.7.7]
- dnaQ (NTU39_18290): DNA polymerase III subunit epsilon [K02342; EC 2.7.7.7]
- NTU39_20105: exonuclease domain-containing protein [K02342; EC 2.7.7.7]
- dnaX (NTU39_10865): DNA polymerase III subunit gamma/tau [K02343; EC 2.7.7.7]
- mutS (NTU39_10245): DNA mismatch repair protein MutS [K03555]
- mutL (NTU39_21325): DNA mismatch repair protein MutL [K03572]
- xseA (NTU39_21170): exodeoxyribonuclease VII large subunit [K03601; EC 3.1.11.6]
- NTU39_17565: exodeoxyribonuclease VII small subunit [K03602; EC 3.1.11.6]
- NTU39_02075: ATP-dependent helicase [K03657; EC 5.6.2.4]
- NTU39_17630: UvrD-helicase domain-containing protein [K03657; EC 5.6.2.4]
- NTU39_05530: DNA adenine methylase [K06223; EC 2.1.1.72]
- recJ (NTU39_10105): single-stranded-DNA-specific exonuclease [K07462; EC 3.1.-.-]

Name of this pathway: Mismatch repair - Pandoraea commovens
KEGG pathway pcom03430
Class: Genetic Information Processing > Replication and repair
